L-valine biosynthesis in Citrobacter arsenatis

Class: Amino-acid biosynthesis. Proteins placed by automatic annotation (unreviewed entries).

Sub-pathway: L-valine from pyruvate
Step 1 of 4: acetolactate synthase (EC 2.2.1.6). Genes: E1B03_01230 (A0A4P6WES1), ilvI (E1B03_04935, A0A4P6WGL7), ilvN (E1B03_04940, A0A4P6WJK4), ilvB (E1B03_25985, A0A4P6WQ26), ilvN (E1B03_25980, A0A4P6WWY5)
  2 pyruvate + H(+) = (2S)-2-acetolactate + CO2 [RHEA:25249]
Step 2 of 4: ketol-acid reductoisomerase (NADP(+)) (EC 1.1.1.86); ketol-acid reductoisomerase [NAD(P)(+)] (EC 1.1.1.383). Genes: ilvC (E1B03_01265, A0A4P6WEW5)
  (2R)-2,3-dihydroxy-3-methylbutanoate + NADP(+) = (2S)-2-acetolactate + NADPH + H(+) [RHEA:22068]
  (2R,3R)-2,3-dihydroxy-3-methylpentanoate + NADP(+) = (S)-2-ethyl-2-hydroxy-3-oxobutanoate + NADPH + H(+) [RHEA:13493]
Step 3 of 4: dihydroxy-acid dehydratase (EC 4.2.1.9). Genes: ilvD (E1B03_12315, A0A4P6WK53)
  (2R)-2,3-dihydroxy-3-methylbutanoate = 3-methyl-2-oxobutanoate + H2O [RHEA:24809]
Step 3 of 4: dihydroxy-acid dehydratase (EC 4.2.1.9). Genes: ilvD (E1B03_01245, A0A4V1A9K2)
  (2R,3R)-2,3-dihydroxy-3-methylpentanoate = (S)-3-methyl-2-oxopentanoate + H2O [RHEA:27694]
  (2R)-2,3-dihydroxy-3-methylbutanoate = 3-methyl-2-oxobutanoate + H2O [RHEA:24809]
Step 4 of 4: branched-chain-amino-acid transaminase (EC 2.6.1.42). Genes: ilvE (E1B03_01240, A0A4P6WDY0)
  L-valine + 2-oxoglutarate = 3-methyl-2-oxobutanoate + L-glutamate [RHEA:24813]
  L-leucine + 2-oxoglutarate = 4-methyl-2-oxopentanoate + L-glutamate [RHEA:18321]
  L-isoleucine + 2-oxoglutarate = (S)-3-methyl-2-oxopentanoate + L-glutamate [RHEA:24801]
